Proline degradation in Fischerella NIES-3754

Genome GCF_001548455.1 (Cyanobacteriota); 2 of 2 orthologous groups present.

- AdhE, Succinate-semialdehyde dehydrogenase (COG1012; EC 1.2.1.16): FIS3754_RS00480 (WP_062242759.1, 455 aa), FIS3754_RS06520 (WP_062245304.1, 461 aa), FIS3754_RS07760 (WP_062245771.1, 471 aa), FIS3754_RS11880 (WP_062247019.1, 492 aa), FIS3754_RS22750 (WP_062250030.1, 1007 aa), FIS3754_RS22895 (WP_062250071.1, 498 aa)
- PutA, Proline dehydrogenase (COG0506; EC 1.5.5.2): FIS3754_RS22750 (WP_062250030.1, 1007 aa)
